Folate biosynthesis in Evansella cellulosilytica DSM 2522

Genome GCF_000177235.2 (Bacilli); 7 of 9 orthologous groups present.

- FolE, GTP cyclohydrolase I (COG0302; EC 3.5.4.16): BCELL_RS09340 (WP_013488461.1, 188 aa)
  GTP + H2O = 7,8-dihydroneopterin 3'-triphosphate + formate + H(+)
- NIF3, GTP cyclohydrolase II (COG0327; EC 3.5.4.16): BCELL_RS08165 (WP_013488221.1, 372 aa), BCELL_RS14100 (WP_013489427.1, 263 aa)
  GTP + H2O = 7,8-dihydroneopterin 3'-triphosphate + formate + H(+)
- FolB, Dihydroneopterin aldolase (COG1539; EC 4.1.2.25): BCELL_RS00420 (WP_013486712.1, 119 aa)
  7,8-dihydroneopterin = 6-hydroxymethyl-7,8-dihydropterin + glycolaldehyde
- FolK, 7,8-dihydro-6-hydroxymethylpterin-pyrophosphokinase (COG0801; EC 2.7.6.3): BCELL_RS00425 (WP_013486713.1, 178 aa)
  6-hydroxymethyl-7,8-dihydropterin + ATP = (7,8-dihydropterin-6-yl)methyl diphosphate + AMP + H(+)
- FolP, Dihydropteroate synthase (COG0294; EC 2.5.1.15): BCELL_RS00415 (WP_013486711.1, 280 aa)
  (7,8-dihydropterin-6-yl)methyl diphosphate + 4-aminobenzoate = 7,8-dihydropteroate + diphosphate
- FolC, Folylpolyglutamate synthase/Dihydrofolate synthase (COG0285; EC 6.3.2.12;EC 6.3.2.17): BCELL_RS15330 (WP_013489682.1, 426 aa)
  7,8-dihydropteroate + L-glutamate + ATP = 7,8-dihydrofolate + ADP + phosphate + H(+); (6S)-5,6,7,8-tetrahydrofolyl-(gamma-L-Glu)(n) + L-glutamate + ATP = (6S)-5,6,7,8-tetrahydrofolyl-(gamma-L-Glu)(n+1) + ADP + phosphate + H(+)
- FolA, Dihydrofolate reductase (COG0262; EC 1.5.1.3): BCELL_RS16995 (WP_013489998.1, 162 aa)
  (6S)-5,6,7,8-tetrahydrofolate + NADP(+) = 7,8-dihydrofolate + NADPH + H(+)
Not found in this genome: FolE2 (COG1469), PhoA (COG1785)
